L-proline degradation into L-glutamate in Yoonia litorea

Class: Amino-acid degradation. Proteins placed by automatic annotation (unreviewed entries).

Sub-pathway: L-glutamate from L-proline
Step 2 of 2: L-glutamate gamma-semialdehyde dehydrogenase (EC 1.2.1.88); proline dehydrogenase (EC 1.5.5.2). Genes: SAMN05444714_3127 (A0A1I6N2E8)
  L-glutamate 5-semialdehyde + NAD(+) + H2O = L-glutamate + NADH + 2 H(+) [RHEA:30235]
  L-proline + a quinone = (S)-1-pyrroline-5-carboxylate + a quinol + H(+) [RHEA:23784]
